Chorismate biosynthesis in Paramagnetospirillum kuznetsovii

Class: Metabolic intermediate biosynthesis. Proteins placed by automatic annotation (unreviewed entries).

Sub-pathway: chorismate from D-erythrose 4-phosphate and phosphoenolpyruvate
Step 2 of 7: 3-dehydroquinate synthase (EC 4.2.3.4). Genes: aroB (CU669_09650, A0A364NY87)
  7-phospho-2-dehydro-3-deoxy-D-arabino-heptonate = 3-dehydroquinate + phosphate [RHEA:21968]
Step 3 of 7: 3-dehydroquinate dehydratase (EC 4.2.1.10). Genes: aroQ (CU669_04500, A0A364P242)
  3-dehydroquinate = 3-dehydroshikimate + H2O [RHEA:21096]
Step 4 of 7: shikimate dehydrogenase (NADP(+)) (EC 1.1.1.25). Genes: aroE (CU669_00970, A0A364P2X3)
  shikimate + NADP(+) = 3-dehydroshikimate + NADPH + H(+) [RHEA:17737]
Step 5 of 7: shikimate kinase (EC 2.7.1.71). Genes: aroK (CU669_09655, A0A364NY05), aroK (CU669_06620, A0A364P116)
  shikimate + ATP = 3-phosphoshikimate + ADP + H(+) [RHEA:13121]
Step 6 of 7: 3-phosphoshikimate 1-carboxyvinyltransferase (EC 2.5.1.19). Genes: aroA (CU669_06490, A0A364P1H6)
  3-phosphoshikimate + phosphoenolpyruvate = 5-O-(1-carboxyvinyl)-3-phosphoshikimate + phosphate [RHEA:21256]
Step 7 of 7: chorismate synthase (EC 4.2.3.5). Genes: aroC (CU669_10250, A0A364NYI2)
  5-O-(1-carboxyvinyl)-3-phosphoshikimate = chorismate + phosphate [RHEA:21020]
